triacylglycerol degradation

Organism: Marchantia polymorpha
Source: MpolymorphaCyc enzyme list, placed on PMN pathways by enzyme name (computationally predicted pathway/genome database)

Reaction steps:
1. a triacyl-sn-glycerol + H2O => a 1,2-diacyl-sn-glycerol + a fatty acid + H+ (EC 3.1.1.34, 3.1.1.3; TRIACYLGLYCEROL-LIPASE-RXN)
   enzyme: TGL1, encoded by Mapoly0015s0097, Mapoly0045s0156, Mapoly0033s0074, Mapoly0033s0075, Mapoly0078s0018, Mapoly0101s0012, Mapoly0004s0087, Mapoly0003s0312, Mapoly0185s0019, Mapoly1445s0001, Mapoly0043s0026, Mapoly0043s0030, Mapoly1733s0001, Mapoly0021s0115, Mapoly0021s0116, Mapoly0124s0004, Mapoly0108s0018, Mapoly0021s0118, Mapoly0042s0074, Mapoly0062s0104, Mapoly0044s0060, Mapoly0007s0041, Mapoly0009s0132, Mapoly0019s0044, Mapoly0031s0054, Mapoly0050s0118, Mapoly0012s0184, Mapoly3514s0001, Mapoly0046s0043, Mapoly0003s0156, Mapoly0086s0072, Mapoly0012s0165, Mapoly0048s0073, Mapoly0011s0072, Mapoly0188s0013, Mapoly0032s0062, Mapoly0011s0038, Mapoly0030s0007, Mapoly0030s0082, Mapoly0282s0002, Mapoly0191s0003, Mapoly0047s0013, Mapoly0047s0068, Mapoly0091s0026, Mapoly0083s0027, Mapoly0158s0039, Mapoly0084s0008, Mapoly0084s0030, Mapoly0134s0021, Mapoly0160s0032, Mapoly0032s0103, Mapoly0081s0062, Mapoly0081s0016, Mapoly0057s0040, Mapoly0175s0006, Mapoly0155s0015, Mapoly0016s0015, Mapoly0057s0096
2. a 1,2-diacyl-sn-glycerol + H2O => a 2-acylglycerol + a fatty acid + H+ (EC 3.1.1.116, 3.1.1.79, 3.1.1.34; RXN-1602)
   no enzyme is linked to this step in the database
3. a 2-acylglycerol + H2O => glycerol + a fatty acid + H+ (EC 3.1.1.23, 3.1.1.79; RXN-7952)
   enzyme: 2-monoacylglycerol acylhydrolase, encoded by Mapoly0009s0132

Genes (58): Mapoly0015s0097, Mapoly0045s0156, Mapoly0033s0074, Mapoly0033s0075, Mapoly0078s0018, Mapoly0101s0012, Mapoly0004s0087, Mapoly0003s0312, Mapoly0185s0019, Mapoly1445s0001, Mapoly0043s0026, Mapoly0043s0030, Mapoly1733s0001, Mapoly0021s0115, Mapoly0021s0116, Mapoly0124s0004, Mapoly0108s0018, Mapoly0021s0118, Mapoly0042s0074, Mapoly0062s0104, Mapoly0044s0060, Mapoly0007s0041, Mapoly0009s0132, Mapoly0019s0044, Mapoly0031s0054, Mapoly0050s0118, Mapoly0012s0184, Mapoly3514s0001, Mapoly0046s0043, Mapoly0003s0156, Mapoly0086s0072, Mapoly0012s0165, Mapoly0048s0073, Mapoly0011s0072, Mapoly0188s0013, Mapoly0032s0062, Mapoly0011s0038, Mapoly0030s0007, Mapoly0030s0082, Mapoly0282s0002, Mapoly0191s0003, Mapoly0047s0013, Mapoly0047s0068, Mapoly0091s0026, Mapoly0083s0027, Mapoly0158s0039, Mapoly0084s0008, Mapoly0084s0030, Mapoly0134s0021, Mapoly0160s0032, Mapoly0032s0103, Mapoly0081s0062, Mapoly0081s0016, Mapoly0057s0040, Mapoly0175s0006, Mapoly0155s0015, Mapoly0016s0015, Mapoly0057s0096

Identifier: LIPAS-PWY
Synonyms: triacylglyceride degradation; triacylglycerol hydrolysis; lipolysis
Pathway class: Fatty Acid and Lipid Degradation
Linked pathways: a 1-monoglyceride -> monoacylglycerol metabolism; a triglyceride -> diacylglycerol and triacylglycerol biosynthesis
Evidence in the reference record: computational

Summary (from the reference record of this pathway):
Triacylglycerol (TAG) degradation is critical to many plants for which lipids rather than carbohydrates are the major seed storage reserves. The breakdown of the seed storage lipid provides carbon skeletons and energy that can drive postgerminative plant growth before the plant root system and photosynthetic capacity are fully established. TAG degradation occurs in the seed oil body where TAG is deposited and stored. The liberated free fatty acids are transported to glyoxysomes where they are converted to acetyl-CoAs via the beta oxidation pathway (fatty acid β-oxidation II (peroxisome)). The acetyl-CoAs are eventually converted to carbohydrates via glyoxylate cycle (superpathway of glyoxylate cycle and fatty acid degradation). It is generally thought that the hydrolytic attack of TAG primarily occurs at the sn-1 or sn-3 positions but not the sn-2 position. Sn-2 monoacylglycerols are naturally racemized to sn-1 monoacylglycerols to be completely hydrolyzed by monoacylglycerol lipases (pg255 in). Despite the importance of the pathway for plants, there is still not much known about the plant enzymes and genes of the pathway, especially di- and mono-acylglycerol lipases. To date, only an Arabidopsis triacylglycerol lipase has been biochemically and genetically proven to play a role in the breakdown of seed storage TAG during seed germination.
